One subsystem of Gut microbiome atlas model msp_0634, a genome-scale metabolic model of unclassified Flavonifractor (metagenomic species pangenome msp_0634): 8 reactions.
The model file names no subsystems; reactions are grouped by the subsystem or pathway that their identifiers have in BiGG, VMH, KEGG or MetaCyc, so a group may be only a fragment of its pathway.

1. sn-Glycerol-3-phosphate:NAD+ 2-oxidoreductase, EC 1.1.1.8, 1.1.1.94, 1.1.1.261
   NADH + H+ + Glycerone-phosphate -> NAD + Glycerol-3-phosphate  (cytosol)

2. CTP:sn-glycerol-3-phosphate cytidylyltransferase, EC 2.7.7.39
   CTP + Glycerol-3-phosphate <-> PPi + CDPglycerol  (cytosol)

3. CDPdiacylglycerol:sn-glycerol-3-phosphate 3-phosphatidyltransferase, EC 2.7.8.5
   Glycerol-3-phosphate + CDP-diacylglycerol -> CMP + Phosphatidylglycerophosphate  (cytosol)

4. sn-Glycero-3-phosphocholine glycerophosphohydrolase, EC 3.1.4.2, 3.1.4.46
   H2O + Glycerophosphocholine -> Glycerol-3-phosphate + Choline  (cytosol)

5. sn-Glycero-3-phosphoethanolamine glycerophosphohydrolase, EC 3.1.4.2, 3.1.4.46
   H2O + Glycerophosphoethanolamine -> Glycerol-3-phosphate + Aminoethanol  (cytosol)

6. CTP:phosphatidate cytidyltransferase, EC 2.7.7.41
   CTP + 1,2-diacyl-sn-glycerol 3-phosphate <-> PPi + CDP-diacylglycerol  (cytosol)

7. rxn06233, EC 1.1.1.101
   NADPH + H+ + Acylglycerone phosphate -> NADP + 1-Acyl-sn-glycerol 3-phosphate  (cytosol)

8. cardiolipin synthase, EC 2.7.8.-
   2 Phosphatidylglycerol <-> Glycerol + Cardiolipin  (cytosol)

Subsystem: Glycerophospholipid metabolism